# Lysosome - Leishmania enriettii
KEGG pathway lenr04142
Organism: Leishmania enriettii (Eukaryotes > Protists > Euglenozoa > Kinetoplasts)
The steps and any description are KEGG's general ones. This genome's genes are matched to them by orthology.
Class: Cellular Processes > Transport and catabolism

Genes
* CUR178_06295 (94173475): V-type H+-transporting ATPase subunit H [K02144]
* CUR178_01663 (94168941): V-type H+-transporting ATPase subunit A [K02145; EC 7.1.2.2]
* CUR178_07692 (94174840): V-type H+-transporting ATPase subunit d [K02146]
* CUR178_04624 (94171841): V-type H+-transporting ATPase subunit B [K02147]
* CUR178_07017 (94174176): V-type H+-transporting ATPase subunit C [K02148]
* CUR178_00825 (94168113): V-type H+-transporting ATPase subunit D [K02149]
* CUR178_00330 (94167628): V-type H+-transporting ATPase subunit E [K02150]
* CUR178_08288 (94175427): V-type H+-transporting ATPase subunit F [K02151]
* CUR178_05401 (94172602): V-type H+-transporting ATPase subunit G [K02152]
* CUR178_04417 (94171635): V-type H+-transporting ATPase subunit e [K02153]
* CUR178_02210 (94169481): V-type H+-transporting ATPase subunit a [K02154]
* CUR178_05580 (94172778): V-type H+-transporting ATPase subunit a [K02154]
* CUR178_04478 (94171696): V-type H+-transporting ATPase 16kDa proteolipid subunit [K02155]
* CUR178_05376 (94172578): V-type H+-transporting ATPase 16kDa proteolipid subunit [K02155]
* CUR178_03285 (94170531): V-type H+-transporting ATPase 21kDa proteolipid subunit [K03661]
* CUR178_00164 (94167466): clathrin heavy chain [K04646]
* CUR178_00674 (94167965): serine/threonine-protein kinase mTOR [K07203; EC 2.7.11.1]
* CUR178_01692 (94168970): serine/threonine-protein kinase mTOR [K07203; EC 2.7.11.1]
* CUR178_01740 (94169018): serine/threonine-protein kinase mTOR [K07203; EC 2.7.11.1]
* CUR178_07051 (94174210): Ras-related protein Rab-7A [K07897; EC 3.6.5.2]
* CUR178_03720 (94170960): vesicle-associated membrane protein 7 [K08515]
* CUR178_06288 (94173468): vesicle-associated membrane protein 7 [K08515]
* CUR178_08030 (94175175): vesicle-associated membrane protein 7 [K08515]
* CUR178_00842 (94168130): telomere length regulation protein [K11137]
* CUR178_06535 (94173711): AP-2 complex subunit alpha [K11824]
* CUR178_00322 (94167620): AP-2 complex subunit mu-1 [K11826]
* CUR178_01521 (94168800): AP-2 complex subunit sigma-1 [K11827]
* CUR178_07576 (94174727): battenin [K12389]
* CUR178_01699 (94168977): AP-1 complex subunit gamma-1 [K12391]
* CUR178_00729 (94168018): AP-1 complex subunit beta-1 [K12392]
* CUR178_03408 (94170652): AP-1 complex subunit mu [K12393]
* CUR178_08036 (94175181): AP-3 complex subunit delta [K12396]
* CUR178_00563 (94167854): AP-3 complex subunit beta [K12397]
* CUR178_01557 (94168836): AP-3 complex subunit mu [K12398]
* CUR178_05005 (94172210): AP-3 complex subunit sigma [K12399]
* CUR178_07006 (94174165): cathepsin A (carboxypeptidase C) [K13289; EC 3.4.16.5]
* CUR178_07363 (94174517): solute carrier family 36 (proton-coupled amino acid transporter) [K14209]
* CUR178_00198 (94167499): solute carrier family 29 (equilibrative nucleoside transporter), member 1/2/3 [K15014]
* CUR178_04407 (94171625): solute carrier family 29 (equilibrative nucleoside transporter), member 1/2/3 [K15014]
* CUR178_06795 (94173961): solute carrier family 29 (equilibrative nucleoside transporter), member 1/2/3 [K15014]
* CUR178_06796 (94173962): solute carrier family 29 (equilibrative nucleoside transporter), member 1/2/3 [K15014]
* CUR178_07828 (94174975): solute carrier family 29 (equilibrative nucleoside transporter), member 1/2/3 [K15014]
* CUR178_07865 (94175011): Ras-related GTP-binding protein A/B [K16185]
* CUR178_00626 (94167917): Ras-related GTP-binding protein C/D [K16186]
* CUR178_00367 (94167662): vacuolar protein sorting-associated protein 26A/B [K18466]
* CUR178_02225 (94169496): vacuolar protein sorting-associated protein 29 [K18467]
* CUR178_06188 (94173371): vacuolar protein sorting-associated protein 35 [K18468]
* CUR178_05671 (94172867): vacuolar protein sorting-associated protein 13A/C [K19525]
* CUR178_02860 (94170114): vacuolar protein sorting-associated protein 11 [K20179]
* CUR178_07070 (94174229): vacuolar protein sorting-associated protein 16 [K20180]
* CUR178_03555 (94170797): vacuolar protein sorting-associated protein 18 [K20181]
* CUR178_05332 (94172534): vacuolar protein sorting-associated protein 33A [K20182]
* CUR178_08336 (94175475): Vam6/Vps39-like protein vacuolar protein sorting-associated protein 39 [K20183]
* CUR178_03041 (94170289): vacuolar protein sorting-associated protein 41 [K20184]
